(R)-pantothenate biosynthesis in Pleionea mediterranea

Class: Cofactor biosynthesis. Proteins placed by automatic annotation (unreviewed entries).

Sub-pathway: (R)-pantoate from 3-methyl-2-oxobutanoate
Step 1 of 2: 3-methyl-2-oxobutanoate hydroxymethyltransferase (EC 2.1.2.11). Genes: panB (C8D97_105190, A0A316FT44)
  (6R)-5,10-methylene-5,6,7,8-tetrahydrofolate + 3-methyl-2-oxobutanoate + H2O = 2-dehydropantoate + (6S)-5,6,7,8-tetrahydrofolate [RHEA:11824]
Step 2 of 2: 2-dehydropantoate 2-reductase (EC 1.1.1.169). Genes: C8D97_101140 (A0A316G0V4)
  (R)-pantoate + NADP(+) = 2-dehydropantoate + NADPH + H(+) [RHEA:16233]

Sub-pathway: (R)-pantothenate from (R)-pantoate and beta-alanine
Step 1 of 1: pantoate--beta-alanine ligase (AMP-forming) (EC 6.3.2.1). Genes: panC (C8D97_105191, A0A316FUY3)
  (R)-pantoate + beta-alanine + ATP = (R)-pantothenate + AMP + diphosphate + H(+) [RHEA:10912]
